Organism: Lactobacillus amylolyticus DSM 11664. Proteins placed by automatic annotation (unreviewed entries).

Sub-pathway: UMP from uracil
Step 1 of 1: uracil phosphoribosyltransferase (EC 2.4.2.9). Genes: upp (HMPREF0493_0617, D5QA47)
  UMP + diphosphate = 5-phospho-alpha-D-ribose 1-diphosphate + uracil [RHEA:13017]

Sub-pathway: UMP from uridine
Step 1 of 1: uridine/cytidine kinase (EC 2.7.1.48). Genes: udk (HMPREF0493_1567, D4YVK6)
  uridine + ATP = UMP + ADP + H(+) [RHEA:16825]
  cytidine + ATP = CMP + ADP + H(+) [RHEA:24674]

Pathway: UMP biosynthesis via salvage pathway (pyrimidine metabolism) in Lactobacillus amylolyticus DSM 11664.
